L-threonine biosynthesis in Pseudomonas mosselii

Class: Amino-acid biosynthesis. Proteins placed by automatic annotation (unreviewed entries).

Sub-pathway: L-threonine from L-aspartate
Step 1 of 5: aspartate kinase (EC 2.7.2.4). Genes: FEM01_05260 (A0A5R8ZAZ2)
  L-aspartate + ATP = 4-phospho-L-aspartate + ADP [RHEA:23776]
Step 2 of 5: aspartate-semialdehyde dehydrogenase (EC 1.2.1.11). Genes: asd (FEM01_20695, A0A5R8YNI8)
  L-aspartate 4-semialdehyde + phosphate + NADP(+) = 4-phospho-L-aspartate + NADPH + H(+) [RHEA:24284]
Step 3 of 5: homoserine dehydrogenase (EC 1.1.1.3). Genes: FEM01_07160 (A0A5R8ZBZ6)
  L-homoserine + NAD(+) = L-aspartate 4-semialdehyde + NADH + H(+) [RHEA:15757]
Step 4 of 5: homoserine kinase (EC 2.7.1.39). Genes: thrB (FEM01_22355, A0A5R8YLL3)
  L-homoserine + ATP = O-phospho-L-homoserine + ADP + H(+) [RHEA:13985]
Step 5 of 5: threonine synthase (EC 4.2.3.1). Genes: FEM01_07155 (A0A5R8ZC06)
  O-phospho-L-homoserine + H2O = L-threonine + phosphate [RHEA:10840]
